# Lj0g3v0096239 targets (part 1 of 2)

Organism: Lotus japonicus
Source: PlantRegMap
Method: promoter scan with the factor's binding motif, no further support

Genes with the motif in their promoter (2238):
Lj0g3v0225649, Lj0g3v0248669, Lj2g3v1670780, Lj5g3v0391450, Lj3g3v3363520, Lj1g3v1787590, Lj1g3v4069370, Lj0g3v0018919, Lj0g3v0273499, Lj1g3v3329300, Lj0g3v0248999, Lj0g3v0226649, Lj3g3v0290230, Lj1g3v2610290, Lj2g3v1022490, Lj2g3v1056980, Lj3g3v2484060, Lj5g3v2013820, Lj3g3v0424020, Lj1g3v1698910, Lj5g3v1496810, Lj0g3v0019339, Lj0g3v0180139, Lj2g3v1119550, Lj3g3v0429500,
Lj4g3v0732800, Lj3g3v0139450, Lj4g3v2286030, Lj0g3v0205609, Lj1g3v3441290, Lj2g3v2028930, Lj1g3v2922720, Lj1g3v4485320, Lj0g3v0281119, Lj0g3v0188149, Lj0g3v0037179, Lj3g3v1113610, Lj1g3v0095210, Lj3g3v1378310, Lj1g3v2611550, Lj0g3v0179469, Lj0g3v0277829, Lj6g3v0574860, Lj4g3v1881970, Lj1g3v2580810, Lj4g3v0816690, Lj1g3v1931360, Lj0g3v0016269, Lj1g3v5062460, Lj1g3v4752840,
Lj0g3v0187649, Lj4g3v1212390, Lj5g3v0642690, Lj0g3v0124849, Lj0g3v0120319, Lj0g3v0085109, Lj2g3v2702330, Lj5g3v2045090, Lj1g3v4274430, Lj6g3v0920340, Lj1g3v2559460, Lj4g3v0644090, Lj1g3v3892270, Lj1g3v0984110, Lj1g3v1480640, Lj0g3v0179039, Lj5g3v1599630, Lj3g3v0397280, Lj4g3v0134610, Lj1g3v3330310, Lj0g3v0003099, Lj3g3v0938070, Lj6g3v0933460, Lj0g3v0207729, Lj6g3v0920380,
Lj4g3v0484340, Lj1g3v0593130, Lj1g3v4955180, Lj0g3v0109549, Lj0g3v0165419, Lj2g3v0075260, Lj1g3v4047390, Lj3g3v2928410, Lj0g3v0079029, Lj5g3v1015760, Lj6g3v1149690, Lj0g3v0275089, Lj2g3v3084210, Lj3g3v1060150, Lj0g3v0021449, Lj4g3v2364200, Lj0g3v0150329, Lj1g3v0627570, Lj0g3v0137999, Lj4g3v2963440, Lj0g3v0237169, Lj3g3v0755060, Lj0g3v0185329, Lj0g3v0212609, Lj0g3v0189839,
Lj0g3v0003619, Lj0g3v0086999, Lj0g3v0097669, Lj4g3v2628760, Lj0g3v0245329, Lj0g3v0003059, Lj1g3v4578520, Lj4g3v3099180, Lj1g3v3944830, Lj0g3v0094339, Lj2g3v2414960, Lj1g3v3231370.3, Lj3g3v3755430, Lj0g3v0069649, Lj5g3v0310320, Lj1g3v1787990, Lj3g3v0012370, Lj0g3v0128459, Lj0g3v0022859, Lj1g3v3690010, Lj1g3v1785760, Lj0g3v0167579, Lj2g3v3318870, Lj4g3v0450280, Lj0g3v0266809,
Lj1g3v4779490, Lj0g3v0038909, Lj0g3v0179289, Lj1g3v0841440, Lj0g3v0176429, Lj3g3v0463510, Lj1g3v2682510, Lj5g3v1275060, Lj0g3v0157379, Lj3g3v0937670, Lj0g3v0134149, Lj1g3v0050960, Lj2g3v1659300, Lj1g3v1036320, Lj0g3v0032659, Lj6g3v1174050, Lj0g3v0078899, Lj3g3v2038590, Lj1g3v3847170, Lj0g3v0048279, Lj6g3v1162930, Lj1g3v4484130, Lj0g3v0124389, Lj3g3v2921050, Lj4g3v1881800,
Lj0g3v0262849, Lj4g3v2512850, Lj6g3v0647490, Lj1g3v4579460, Lj5g3v0035390, Lj0g3v0251659, Lj3g3v3337990, Lj0g3v0194189, Lj0g3v0140059, Lj0g3v0243119, Lj2g3v0320410, Lj5g3v1958050, Lj6g3v0057890, Lj2g3v0777330, Lj4g3v1971960, Lj6g3v0753240, Lj0g3v0217649, Lj1g3v2512630, Lj1g3v2994510, Lj1g3v0725850, Lj1g3v0465590, Lj5g3v1927350, Lj5g3v0085160, Lj1g3v3182370, Lj3g3v2723740,
Lj4g3v1388430, Lj0g3v0014669, Lj5g3v0616410, Lj1g3v0811870, Lj5g3v0868310, Lj5g3v1401630, Lj0g3v0045719, Lj1g3v0591050, Lj3g3v2661980, Lj0g3v0039819, Lj1g3v4931700, Lj4g3v0669810, Lj3g3v1876070, Lj4g3v0002140, Lj2g3v3084220, Lj6g3v0920390, Lj6g3v1693590, Lj0g3v0078509, Lj1g3v4920000, Lj4g3v0879200, Lj3g3v0950640, Lj3g3v2414160, Lj0g3v0216079, Lj0g3v0273959, Lj0g3v0009179,
Lj0g3v0216419, Lj0g3v0251379, Lj5g3v0878190, Lj3g3v0612690, Lj2g3v2002100, Lj0g3v0186249, Lj5g3v1207860, Lj5g3v1351990, Lj1g3v0411390, Lj1g3v0244400, Lj0g3v0014469, Lj6g3v1028680, Lj3g3v0488290, Lj0g3v0113029, Lj0g3v0284789, Lj1g3v0416100, Lj0g3v0148209, Lj0g3v0036499, Lj0g3v0255199, Lj1g3v2994520, Lj1g3v4895930, Lj2g3v0077800, Lj0g3v0187629, Lj1g3v2512620, Lj2g3v3109540,
Lj1g3v0569170, Lj1g3v3381330, Lj5g3v1602190, Lj2g3v2001420, Lj0g3v0278629, Lj5g3v0508210, Lj1g3v0935410, Lj4g3v0120030, Lj4g3v0120000, Lj0g3v0112899, Lj0g3v0143019, Lj0g3v0247809, Lj0g3v0124859, Lj6g3v0184470, Lj5g3v1156330, Lj1g3v3591750, Lj4g3v2819910, Lj0g3v0048979, Lj0g3v0014899, Lj0g3v0238969, Lj5g3v1170980, Lj3g3v1546580, Lj2g3v1014250, Lj1g3v4012900, Lj0g3v0075599,
Lj5g3v2179890, Lj0g3v0057409, Lj0g3v0119469, Lj0g3v0235489, Lj6g3v0521650, Lj5g3v2058590, Lj3g3v3337550, Lj1g3v3462900, Lj2g3v2001820, Lj0g3v0124089, Lj0g3v0002019, Lj1g3v0948640, Lj3g3v1112950, Lj5g3v1222620, Lj0g3v0251389, Lj2g3v1573020, Lj4g3v2641110, Lj3g3v0682870, Lj6g3v0815800, Lj1g3v3024060, Lj0g3v0266659, Lj3g3v3337630, Lj3g3v1876140, Lj6g3v0585500, Lj5g3v0975280,
Lj1g3v1525880, Lj6g3v0227430, Lj1g3v4690410, Lj5g3v0106000, Lj3g3v2027040, Lj0g3v0137979, Lj2g3v2172970, Lj2g3v1550480, Lj6g3v0777260, Lj0g3v0142979, Lj0g3v0046569, Lj5g3v0975580, Lj3g3v0948650, Lj5g3v0890590, Lj2g3v1069110, Lj0g3v0102819, Lj0g3v0160199, Lj5g3v0817580, Lj0g3v0003589, Lj6g3v1249670, Lj3g3v1571320, Lj2g3v0658220, Lj4g3v0254390, Lj5g3v1900620, Lj0g3v0266279,
Lj6g3v0585820, Lj1g3v2298630, Lj4g3v1512570, Lj3g3v1983400, Lj0g3v0238839, Lj5g3v0746920, Lj2g3v0914350, Lj5g3v1314600, Lj0g3v0018929, Lj6g3v2218250, Lj0g3v0190959, Lj1g3v3580420, Lj2g3v0091170, Lj2g3v1647700, Lj1g3v4694430, Lj3g3v2414270, Lj2g3v0621490, Lj2g3v2017380, Lj0g3v0078539, Lj4g3v1896530, Lj1g3v4919830, Lj1g3v2724940, Lj0g3v0193539, Lj3g3v0966100, Lj1g3v2581000,
Lj0g3v0089749, Lj0g3v0284119, Lj0g3v0156999, Lj5g3v2013900, Lj2g3v1014220, Lj5g3v1015570, Lj2g3v0609590, Lj1g3v4764720, Lj6g3v0777540, Lj0g3v0214699, Lj0g3v0284189, Lj5g3v0615730, Lj0g3v0078879, Lj6g3v2218190, Lj3g3v2064850, Lj1g3v2611620, Lj3g3v3016620, Lj3g3v1475670, Lj2g3v1576460, Lj4g3v3113780, Lj0g3v0097469, Lj0g3v0121509, Lj0g3v0047259, Lj1g3v3716210, Lj0g3v0242699,
Lj1g3v4916310, Lj6g3v1966340, Lj0g3v0249309, Lj1g3v0318840, Lj0g3v0001829, Lj0g3v0076429, Lj2g3v0088980, Lj0g3v0075429, Lj2g3v0795770, Lj0g3v0285719, Lj1g3v1786160, Lj0g3v0061189, Lj5g3v0085150, Lj0g3v0259099, Lj2g3v0636340, Lj1g3v4447090, Lj0g3v0006559, Lj0g3v0023979, Lj1g3v4420040, Lj4g3v2801610, Lj0g3v0258099, Lj0g3v0014689, Lj4g3v0037540, Lj3g3v1238850, Lj5g3v0539950,
Lj0g3v0197849, Lj5g3v0295920, Lj0g3v0287779, Lj3g3v2187070, Lj3g3v2318070, Lj0g3v0175679, Lj6g3v0437430, Lj2g3v3413300, Lj4g3v0299420, Lj3g3v1313790, Lj4g3v1130570, Lj2g3v2411420, Lj0g3v0186079, Lj1g3v2631950, Lj4g3v0299440, Lj4g3v2215150, Lj6g3v1898140, Lj5g3v1913730, Lj1g3v3137680, Lj0g3v0278579, Lj6g3v1392620, Lj0g3v0158429, Lj6g3v1691200, Lj0g3v0247489, Lj4g3v0484760,
Lj3g3v1760420, Lj2g3v0300180, Lj0g3v0261329, Lj1g3v2609230, Lj6g3v1442290, Lj0g3v0076969, Lj3g3v0275690, Lj2g3v2087960, Lj2g3v0604220, Lj1g3v1385190, Lj5g3v1600780, Lj1g3v3358840, Lj6g3v1093400, Lj4g3v1153110, Lj0g3v0036639, Lj0g3v0161259, Lj5g3v0465990, Lj0g3v0141119, Lj4g3v0484850, Lj1g3v2938490, Lj5g3v1073650, Lj0g3v0169229, Lj4g3v0338470, Lj0g3v0001949, Lj0g3v0148539,
Lj4g3v0770910, Lj3g3v1225610, Lj1g3v1386560, Lj2g3v2876150, Lj0g3v0097889, Lj5g3v0404840, Lj2g3v3007430, Lj0g3v0127289, Lj4g3v0620370, Lj3g3v2908380, Lj1g3v3892350, Lj0g3v0111249, Lj0g3v0017309, Lj3g3v0948950, Lj5g3v0805130, Lj0g3v0176349, Lj0g3v0168059, Lj4g3v2820170, Lj0g3v0199889, Lj1g3v0415330, Lj1g3v4484100, Lj2g3v1984650, Lj0g3v0264349, Lj1g3v2125940, Lj4g3v0960010,
Lj5g3v1037110, Lj0g3v0138849, Lj1g3v3975670, Lj0g3v0048309, Lj1g3v2611490, Lj0g3v0206159, Lj6g3v1177270, Lj3g3v0755730, Lj0g3v0188739, Lj1g3v2807730, Lj4g3v1388810, Lj1g3v4328800, Lj0g3v0115469, Lj0g3v0023109, Lj0g3v0209469, Lj5g3v0963060, Lj3g3v1422950, Lj0g3v0149559, Lj3g3v1339080, Lj1g3v5021220, Lj1g3v4433200, Lj6g3v0777250, Lj0g3v0253809, Lj3g3v0669070, Lj3g3v3678750,
Lj1g3v2776590, Lj0g3v0211039, Lj0g3v0172769, Lj0g3v0132919, Lj5g3v0035490, Lj1g3v3846980, Lj2g3v1069090, Lj3g3v0937890, Lj1g3v0411430, Lj2g3v2124920, Lj3g3v0680280, Lj0g3v0056439, Lj2g3v0621340, Lj6g3v2168660, Lj1g3v3608320, Lj0g3v0219309, Lj3g3v3032110, Lj1g3v4058480, Lj4g3v0633570, Lj1g3v0579500, Lj1g3v4578880, Lj0g3v0034069, Lj3g3v1114700, Lj0g3v0040899, Lj6g3v1138590,
Lj0g3v0242539, Lj4g3v0119930, Lj3g3v0950470, Lj0g3v0127299, Lj3g3v0424170, Lj2g3v0550000, Lj0g3v0001839, Lj4g3v1202070, Lj2g3v1034750, Lj4g3v0783210, Lj0g3v0003019, Lj0g3v0022909, Lj4g3v1303730, Lj5g3v1014750, Lj1g3v2580760, Lj4g3v0879120, Lj2g3v1574150, Lj0g3v0236199, Lj4g3v0486130, Lj0g3v0201139, Lj2g3v2866100, Lj1g3v4931680, Lj5g3v1913740, Lj0g3v0024019, Lj1g3v4404340,
Lj3g3v2926330, Lj3g3v3430290, Lj1g3v0095150, Lj5g3v1145140, Lj0g3v0143329, Lj1g3v0095070, Lj1g3v1648850, Lj0g3v0122419, Lj1g3v2264870, Lj4g3v2140260, Lj4g3v2820010, Lj0g3v0079429, Lj5g3v0575460, Lj0g3v0138009, Lj0g3v0060699, Lj1g3v2582350, Lj0g3v0163719, Lj0g3v0229159, Lj4g3v0450760, Lj1g3v3847320, Lj5g3v0780690, Lj0g3v0234929, Lj5g3v1003400, Lj0g3v0033479, Lj3g3v0461010,
Lj2g3v0724280, Lj0g3v0065269, Lj1g3v2110440, Lj0g3v0189779, Lj2g3v2974860, Lj0g3v0270199, Lj3g3v2693420, Lj5g3v0108360, Lj0g3v0088849, Lj3g3v3236500, Lj0g3v0152249, Lj0g3v0179769, Lj4g3v1286130, Lj5g3v0642680, Lj3g3v3640200, Lj0g3v0095469, Lj0g3v0268679, Lj2g3v1985350, Lj1g3v1596880, Lj0g3v0050019, Lj0g3v0148969, Lj0g3v0137109, Lj3g3v3337540, Lj0g3v0034079, Lj1g3v1077850,
Lj0g3v0204429, Lj1g3v0244580, Lj4g3v2080400, Lj0g3v0154079, Lj3g3v0938080, Lj0g3v0071949, Lj0g3v0270709, Lj5g3v1015240, Lj6g3v1382230, Lj0g3v0288129, Lj1g3v0841450, Lj3g3v1407480, Lj6g3v1093410, Lj1g3v4288760, Lj1g3v4528400, Lj0g3v0081359, Lj0g3v0001539, Lj6g3v1372040, Lj0g3v0003629, Lj6g3v0029970, Lj0g3v0162229, Lj4g3v1389160, Lj4g3v0423230, Lj2g3v0635540, Lj0g3v0092179,
Lj3g3v3032060, Lj0g3v0146589, Lj0g3v0102239, Lj4g3v0177480, Lj0g3v0008259, Lj0g3v0213189, Lj0g3v0034519, Lj4g3v1334970, Lj6g3v0777420, Lj0g3v0009239, Lj0g3v0255379, Lj6g3v1372070, Lj3g3v2575770, Lj5g3v0308370, Lj3g3v3500130, Lj0g3v0061619, Lj0g3v0058879, Lj0g3v0222669, Lj1g3v4014000, Lj0g3v0236719, Lj5g3v1701500, Lj1g3v4716240, Lj6g3v0842480, Lj0g3v0124799, Lj0g3v0249229,
Lj5g3v1412750, Lj0g3v0000229, Lj0g3v0285569, Lj1g3v0128890, Lj6g3v1018510, Lj0g3v0231209, Lj4g3v2928710, Lj6g3v1077310, Lj0g3v0119689, Lj5g3v1738160, Lj1g3v3944900, Lj2g3v1985360, Lj1g3v0415320, Lj1g3v1290440, Lj1g3v4579100, Lj4g3v0177470, Lj2g3v2974870, Lj4g3v1285010, Lj4g3v0409480, Lj0g3v0193809, Lj1g3v5020770, Lj3g3v2027420, Lj3g3v3639580, Lj6g3v1211840, Lj2g3v0632660,
Lj5g3v2244670, Lj6g3v0842470, Lj0g3v0224409, Lj0g3v0039769, Lj2g3v2103070, Lj0g3v0022179, Lj1g3v0244500, Lj0g3v0023259, Lj1g3v0050950, Lj1g3v0640810, Lj3g3v0423890, Lj0g3v0012609, Lj0g3v0065489, Lj0g3v0110949, Lj0g3v0237109, Lj0g3v0067379, Lj3g3v1665810, Lj2g3v2855930, Lj1g3v1134080, Lj5g3v1811580, Lj0g3v0088629, Lj0g3v0045699, Lj6g3v1448670, Lj0g3v0279559, Lj1g3v4728930,
Lj0g3v0226749, Lj1g3v1276990, Lj4g3v0770830, Lj0g3v0206199, Lj3g3v3690100, Lj2g3v1984630, Lj0g3v0235919, Lj2g3v2378050, Lj3g3v0044250, Lj0g3v0140639, Lj0g3v0217689, Lj4g3v1586950, Lj0g3v0005479, Lj5g3v0875350, Lj1g3v0414820, Lj2g3v0704820, Lj0g3v0261809, Lj0g3v0002989, Lj1g3v2096040, Lj3g3v2054390, Lj1g3v0526490, Lj1g3v3330330, Lj0g3v0227969, Lj0g3v0212299, Lj0g3v0076419,
Lj0g3v0079559, Lj0g3v0204419, Lj0g3v0224649, Lj5g3v1900630, Lj2g3v3337510, Lj2g3v1659660, Lj0g3v0077219, Lj1g3v5062640, Lj5g3v1604500, Lj0g3v0194469, Lj5g3v1015800, Lj1g3v4225560, Lj1g3v2808020, Lj1g3v0592070, Lj1g3v4864170, Lj4g3v0878860, Lj2g3v0992540, Lj0g3v0194979, Lj0g3v0223069, Lj6g3v0776020, Lj2g3v1550490, Lj3g3v0966060, Lj5g3v0105980, Lj1g3v0295800, Lj0g3v0228469,
Lj0g3v0200019, Lj5g3v2029530, Lj0g3v0239709, Lj0g3v0011309, Lj2g3v1648070, Lj0g3v0084359, Lj1g3v1079170, Lj4g3v0448950, Lj6g3v0575010, Lj0g3v0085299, Lj0g3v0031859, Lj0g3v0278109, Lj4g3v0450650, Lj3g3v0950750, Lj4g3v0879210, Lj2g3v0205840, Lj6g3v0367990, Lj0g3v0225909, Lj0g3v0127679, Lj0g3v0040299, Lj1g3v0095050, Lj0g3v0020099, Lj3g3v0339220, Lj4g3v1090510, Lj0g3v0149959,
Lj5g3v1427710, Lj0g3v0092809, Lj0g3v0061479, Lj5g3v0963200, Lj4g3v0336620, Lj0g3v0235439, Lj5g3v0508350, Lj1g3v3977140, Lj0g3v0121679, Lj1g3v5020930, Lj2g3v1984640, Lj4g3v1153100, Lj0g3v0139939, Lj0g3v0205829, Lj1g3v5062480, Lj0g3v0008739, Lj0g3v0142839, Lj4g3v0483960, Lj0g3v0101929, Lj0g3v0130249, Lj0g3v0036519, Lj2g3v1930910, Lj3g3v1855680, Lj6g3v0521530, Lj2g3v0777420,
Lj1g3v4156070, Lj0g3v0222679, Lj0g3v0231749, Lj1g3v2035100, Lj0g3v0095709, Lj6g3v1065730, Lj2g3v1647710, Lj0g3v0276349, Lj1g3v0050940, Lj4g3v2295560, Lj0g3v0200959, Lj5g3v2056210, Lj1g3v3750620, Lj0g3v0113689, Lj1g3v1787910, Lj0g3v0191459, Lj6g3v0527270, Lj2g3v0636270, Lj0g3v0010709, Lj5g3v1359430, Lj3g3v2908390, Lj2g3v1402730, Lj0g3v0049469, Lj2g3v3084230, Lj3g3v1876150,
Lj1g3v4931650, Lj5g3v2182570, Lj4g3v1107790, Lj0g3v0236599, Lj0g3v0114349, Lj3g3v0937900, Lj3g3v0719880, Lj0g3v0105419, Lj5g3v0433700, Lj2g3v0088990, Lj5g3v1314560, Lj5g3v2288560, Lj1g3v4865410, Lj0g3v0283329, Lj4g3v2704750, Lj1g3v4931400, Lj2g3v2613050, Lj0g3v0219939, Lj3g3v0000030, Lj4g3v0867530, Lj0g3v0171259, Lj2g3v1757240, Lj0g3v0057419, Lj0g3v0271559, Lj5g3v0975490,
Lj5g3v0962550, Lj0g3v0175239, Lj0g3v0049379, Lj0g3v0097779, Lj2g3v1338860, Lj3g3v2719840, Lj1g3v4765230, Lj0g3v0096319, Lj4g3v0462570, Lj1g3v2838120, Lj1g3v0411400, Lj1g3v2898500, Lj0g3v0086829, Lj3g3v0428720, Lj1g3v4154920, Lj6g3v1093290, Lj1g3v4919840, Lj3g3v3363470, Lj0g3v0020159, Lj1g3v5062710, Lj2g3v3058560, Lj0g3v0237179, Lj3g3v0766000, Lj0g3v0104209, Lj1g3v0037780,
Lj3g3v1591670, Lj3g3v0966530, Lj6g3v1092220, Lj0g3v0153949, Lj5g3v0279370, Lj0g3v0192639, Lj0g3v0194779, Lj0g3v0189969, Lj6g3v1879980, Lj5g3v1207870, Lj0g3v0020269, Lj0g3v0188079, Lj2g3v0636930, Lj3g3v0950670, Lj3g3v2318350, Lj1g3v3328830, Lj2g3v0276680, Lj0g3v0194049, Lj3g3v2926260, Lj3g3v3097570, Lj2g3v3222860, Lj0g3v0102279, Lj1g3v1362110, Lj0g3v0139779, Lj1g3v2941850,
Lj0g3v0078829, Lj2g3v2088080, Lj0g3v0288569, Lj1g3v1708950, Lj1g3v1385160, Lj3g3v1684640, Lj4g3v0960000, Lj4g3v0336300, Lj1g3v3903100, Lj2g3v0561170, Lj5g3v0878290, Lj3g3v1101630, Lj0g3v0246299, Lj0g3v0057649, Lj0g3v0195669, Lj1g3v1731270, Lj0g3v0148149, Lj1g3v2822810, Lj3g3v3527380, Lj2g3v3058570, Lj1g3v0579460, Lj1g3v3631770, Lj3g3v2210320, Lj0g3v0122379, Lj1g3v3023570,
Lj3g3v0966370, Lj0g3v0151619, Lj4g3v1202210, Lj1g3v1943910, Lj0g3v0004399, Lj0g3v0247499, Lj3g3v1790320, Lj0g3v0229909, Lj5g3v0817500, Lj1g3v0269000, Lj3g3v1876060, Lj4g3v0879180, Lj3g3v3056690, Lj4g3v2265230, Lj2g3v3314560, Lj0g3v0139929, Lj2g3v2380090, Lj0g3v0231169, Lj1g3v4919990, Lj3g3v2038700, Lj3g3v2921090, Lj0g3v0152209, Lj2g3v1647930, Lj2g3v2984890, Lj2g3v2572330,
Lj2g3v1550300, Lj0g3v0170039, Lj3g3v3337580, Lj0g3v0014319, Lj3g3v1238860, Lj5g3v1533320, Lj4g3v1388880, Lj4g3v2172780, Lj0g3v0015479, Lj5g3v0817380, Lj1g3v0112950, Lj3g3v0614850, Lj3g3v0948970, Lj2g3v0533560, Lj1g3v4435420, Lj5g3v1814930, Lj1g3v4528540, Lj0g3v0154369, Lj0g3v0178819, Lj6g3v1689490, Lj3g3v3056610, Lj0g3v0188689, Lj1g3v4763960, Lj2g3v1013060, Lj4g3v1062220,
Lj1g3v2726040, Lj1g3v3137700, Lj3g3v0275710, Lj0g3v0091229, Lj3g3v1131100, Lj3g3v1876080, Lj5g3v1329830, Lj5g3v0612020, Lj5g3v1793420, Lj0g3v0007369, Lj0g3v0061419, Lj0g3v0162219, Lj2g3v1203450, Lj5g3v1533410, Lj1g3v3580340, Lj0g3v0149419, Lj0g3v0158859, Lj0g3v0045049, Lj0g3v0263269, Lj3g3v1297290, Lj2g3v2256200, Lj0g3v0184189, Lj4g3v2120470, Lj0g3v0091149, Lj3g3v2200270,
Lj0g3v0109949, Lj4g3v2337900, Lj0g3v0171249, Lj6g3v2018670, Lj6g3v1629470, Lj5g3v1014970, Lj0g3v0284199, Lj2g3v0560040, Lj0g3v0055459, Lj6g3v0607230, Lj6g3v2274950, Lj5g3v1949500, Lj5g3v2027180, Lj4g3v1634180, Lj0g3v0243389, Lj4g3v3114080, Lj4g3v1934510, Lj4g3v2692350, Lj3g3v3640210, Lj3g3v1581530, Lj4g3v2400680, Lj0g3v0174829, Lj0g3v0019819, Lj4g3v2974700, Lj6g3v0727900,
Lj0g3v0098169, Lj0g3v0047319, Lj0g3v0077759, Lj0g3v0205619, Lj5g3v2288540, Lj0g3v0173419, Lj4g3v0244060, Lj3g3v1131210, Lj5g3v1796890, Lj5g3v2183650, Lj3g3v3132880, Lj0g3v0070119, Lj3g3v2484070, Lj3g3v1684590, Lj2g3v1090830, Lj4g3v1881070, Lj4g3v0575400, Lj0g3v0059309, Lj2g3v0914360, Lj1g3v3768340, Lj1g3v4863070, Lj0g3v0153229, Lj6g3v0030130, Lj6g3v0961570, Lj0g3v0140629,
Lj0g3v0067129, Lj0g3v0004709, Lj5g3v0155470, Lj1g3v0841460, Lj1g3v2922840, Lj1g3v0898900, Lj5g3v1003350, Lj2g3v1986460, Lj3g3v0428350, Lj3g3v0754950, Lj1g3v4058470, Lj4g3v0411580, Lj1g3v4955170, Lj0g3v0143629, Lj2g3v0661620, Lj2g3v2002470, Lj1g3v3417770, Lj0g3v0257319, Lj1g3v1527400, Lj3g3v3082400, Lj2g3v3245760, Lj3g3v1113170, Lj0g3v0256509, Lj0g3v0238549, Lj0g3v0060989,
Lj0g3v0230059, Lj4g3v2313590, Lj5g3v0866920, Lj5g3v2169550, Lj6g3v0450070, Lj0g3v0022829, Lj0g3v0206419, Lj1g3v3172180, Lj0g3v0197069, Lj2g3v0766510, Lj0g3v0267089, Lj5g3v0875910, Lj1g3v0270560, Lj0g3v0250389, Lj6g3v1333240, Lj6g3v1898160, Lj0g3v0113699, Lj0g3v0285269, Lj0g3v0098509, Lj5g3v1207810, Lj6g3v0327420, Lj0g3v0022879, Lj0g3v0275199, Lj6g3v1415950, Lj3g3v2810110,
Lj4g3v2692070, Lj0g3v0114859, Lj0g3v0040609, Lj1g3v3976130, Lj0g3v0126489, Lj0g3v0181289, Lj1g3v2941830, Lj2g3v2326310, Lj1g3v4753160, Lj5g3v2058580, Lj2g3v1267160, Lj3g3v0370470, Lj2g3v2002510, Lj0g3v0139049, Lj2g3v1533010, Lj0g3v0042639, Lj0g3v0063989, Lj0g3v0022839, Lj2g3v2304810, Lj1g3v4237990, Lj3g3v1378130, Lj2g3v1437130, Lj0g3v0074479, Lj0g3v0188759, Lj5g3v0962740,
Lj5g3v0890560, Lj0g3v0227049, Lj1g3v1810150, Lj1g3v3329280, Lj1g3v5032340, Lj5g3v0977410, Lj0g3v0227129, Lj0g3v0226569, Lj0g3v0151169, Lj0g3v0012229, Lj2g3v0621600, Lj0g3v0077809, Lj0g3v0275589, Lj5g3v0975620, Lj1g3v3608360, Lj0g3v0209059, Lj0g3v0122019, Lj5g3v1602180, Lj0g3v0047659, Lj0g3v0218109, Lj0g3v0007139, Lj1g3v3404260, Lj0g3v0056449, Lj2g3v1034420, Lj1g3v3384750
